One subsystem of Flavobacterium_frigidarium_A3_bc50_testmultiplegenomes (TheMEMOLab/SalmonMicrobialGenomeAtlas_SMGA), a genome-scale metabolic model of Flavobacterium frigidarium: 8 reactions and 6 genes.
The model file names no subsystems; reactions are grouped by the subsystem or pathway that their identifiers have in BiGG, VMH, KEGG or MetaCyc, so a group may be only a fragment of its pathway.

- H2O + O2 + Pyridoxamine 5'-phosphate => Hydrogen peroxide + Ammonium + Pyridoxal 5'-phosphate in the cytosol. Pyridoxamine 5 phosphate oxygen oxidoreductase deaminating (EC 1.4.3.5), encoded by Flavobacterium_frigidarium_A3_bc50__testmultiplegenomes.RAST.CDS.1987.
- H2O + Pyridoxal 5'-phosphate => Phosphate + Pyridoxal in the cytosol. pyridoxal 5 phosphate phosphohydrolase (EC 3.1.3.74), encoded by Flavobacterium_frigidarium_A3_bc50__testmultiplegenomes.RAST.CDS.431.
- ATP + Pyridoxal => H+ + ADP + Pyridoxal 5'-phosphate in the cytosol. ATP pyridoxal 5 phosphotransferase (EC 2.7.1.35), encoded by unknown gene.
- 2-Oxoglutarate + O-Phospho-4-hydroxy-L-threonine <=> L-Glutamate + 2-Oxo-3-hydroxy-4-phosphobutanoate in the cytosol. O Phospho 4 hydroxy L threonine 2 oxoglutarate aminotransferase (EC 2.6.1.52), encoded by Flavobacterium_frigidarium_A3_bc50__testmultiplegenomes.RAST.CDS.2488.
- H2O + O-Phospho-4-hydroxy-L-threonine => Phosphate + 4-Hydroxy-L-threonine in the cytosol. O Phospho 4 hydroxy L threonine phospho lyase adding water (EC 4.2.3.1), encoded by Flavobacterium_frigidarium_A3_bc50__testmultiplegenomes.RAST.CDS.1323.
- NAD+ + O-Phospho-4-hydroxy-L-threonine <=> H+ + NADH + amopbut_L in the cytosol. NAD dependent threonine 4 phosphate dehydrogenase (EC 1.1.1.262), encoded by Flavobacterium_frigidarium_A3_bc50__testmultiplegenomes.RAST.CDS.3243.
- 1-deoxy-D-xylulose 5-phosphate + 3a2opp => 2 H2O + H+ + Phosphate + Pyridoxine 5'-phosphate in the cytosol. pyridoxine 5 phosphate synthase (EC 2.6.99.2), encoded by Flavobacterium_frigidarium_A3_bc50__testmultiplegenomes.RAST.CDS.2997.
- O2 + Pyridoxine 5'-phosphate => Hydrogen peroxide + Pyridoxal 5'-phosphate in the cytosol. Pyridoxine 5 phosphate oxygen oxidoreductase (EC 1.4.3.5), encoded by Flavobacterium_frigidarium_A3_bc50__testmultiplegenomes.RAST.CDS.1987.

Subsystem: Vitamin B6 metabolism